One subsystem of EMBL GEMs Maricaulis maris MCS10, a genome-scale metabolic model of Maricaulis maris MCS10: 56 reactions and 37 genes.
The model file names no subsystems; reactions are grouped by the subsystem or pathway that their identifiers have in BiGG, VMH, KEGG or MetaCyc, so a group may be only a fragment of its pathway.

- 5-Dehydro-D-gluconate + H+ + NADPH <=> D-Gluconate + NADP+ in the cytosol. 5-dehydro-D-gluconate reductase (EC 1.1.1.69), encoded by WP_011644546.1.
- ATP + D-Gluconate => 6-Phospho-D-gluconate + ADP + H+ in the cytosol. Gluconokinase (EC 2.7.1.12), encoded by WP_011644660.1.
- D-Ribulose 5-phosphate <=> D-Arabinose 5-phosphate in the cytosol. Arabinose-5-phosphate isomerase (EC 5.3.1.13), encoded by WP_011644427.1.
- ATP + CoA + Propionate (n-C3:0) => ADP + Phosphate + Propanoyl-CoA in the cytosol. Acetate-CoA ligase (ADP-forming) (EC 6.2.1.13), encoded by WP_011643560.1.
- H2O + Oxaloacetate + Propanoyl-CoA => 2-Methylcitrate + CoA + H+ in the cytosol. 2-methylcitrate synthase (EC 2.3.3.5), no gene assigned.
- 2-Methylcitrate => Cis-2-Methylaconitate + H2O in the cytosol. 2-methylcitrate dehydratase (EC 4.2.1.79), no gene assigned.
- Cis-2-Methylaconitate + H2O <=> Methylisocitrate in the cytosol. 2-methylisocitrate dehydratase (EC 4.2.1.99), encoded by WP_011644786.1.
- Methylisocitrate <=> Pyruvate + Succinate in the cytosol. Methylisocitrate lyase (EC 4.1.3.30), encoded by WP_011643578.1.
- Succinyl-CoA + 3-Methylbutanoic acid <=> Succinate + Isovaleryl-CoA in the cytosol. 3-oxoacid CoA-transferase (Succinyl-CoA: 3-methylbutanoate), no gene assigned.
- 4-Methyl-2-oxopentanoate + CoA + Ferredoxin (oxidized form 4:2) <=> CO2 + H+ + Isovaleryl-CoA + Ferredoxin (reduced form 4:2) in the cytosol. 4-methyl-2-oxopentaoate dehydrogenase (ferredoxin), no gene assigned.
- N-acetylmuramate 6-phosphate + H2O => N-Acetyl-D-glucosamine 6-phosphate + D-Lactate in the cytosol. N-acetylmuramate 6-phosphate hydrolase (EC 4.2.1.126), no gene assigned.
- Methanol + NAD+ <=> Formaldehyde + H+ + NADH in the cytosol. Alcohol dehydrogenase (methanol) (EC 1.1.1.244), no gene assigned.
- D-Glyceraldehyde + H+ + NADH <=> Glycerol + NAD+ in the cytosol. Alcohol dehydrogenase (glycerol) (EC 1.1.1.72), encoded by WP_011642743.1 or WP_011644455.1.
- ATP + Glycerol => ADP + Glycerol 3-phosphate + H+ in the cytosol. Glycerol kinase (EC 2.7.1.30), encoded by WP_011644551.1.
- Glycerol 3-phosphate + NADP+ <=> Dihydroxyacetone phosphate + H+ + NADPH in the cytosol. Glycerol-3-phosphate dehydrogenase (NADP) (EC 1.1.1.94), encoded by WP_011641981.1.
- NAD+ + Butanol <=> Butanal + H+ + NADH in the cytosol. Alcohol dehydrogenase (butanol) (EC 1.1.1, 1.1.1.-), encoded by WP_011644455.1.
- Allantoate + 2 H+ + 2 H2O => CO2 + 2 Ammonium + (-)-Ureidoglycolate in the cytosol. Allantoate amidohydrolase (EC 3.5.3.9), no gene assigned.
- D-Altronate => 2-Dehydro-3-deoxy-D-gluconate + H2O in the cytosol. Altronate hydrolase (EC 4.2.1.7), encoded by WP_011642169.1.
- 2-Dehydro-3-deoxy-D-gluconate + ATP => 2-Dehydro-3-deoxy-D-gluconate 6-phosphate + ADP + H+ in the cytosol. 2-dehydro-3-deoxygluconokinase (EC 2.7.1.45), encoded by WP_011642168.1 or WP_011642200.1.
- D Arabinose <=> D-Ribulose in the cytosol. L-fucose isomerase (EC 5.3.1.3), encoded by WP_011644946.1.
- L-Arabinose <=> L-Ribulose in the cytosol. L-arabinose isomerase (EC 5.3.1.4), no gene assigned.
- ATP + L-Ribulose => ADP + H+ + L-Ribulose 5-phosphate in the cytosol. L-ribulokinase (L-ribulose) (EC 2.7.1.16), no gene assigned.
- L-Ribulose 5-phosphate <=> D-Xylulose 5-phosphate in the cytosol. L-ribulose-phosphate 4-epimerase (EC 5.1.3.4), encoded by WP_011643774.1.
- H2O + Cyclic diguanosine monophosphate => H+ + 5-Phosphoguanylyl(3->5)guanosine in the cytosol. 3,5-cyclic-nucleotide phosphodiesterase, encoded by WP_011642706.1 or WP_011644913.1 or WP_083759558.1.
- 2,4-Dihydroxyhept-2-enedioate => Pyruvate + Succinic semialdehyde in the cytosol. 2,4-dihydroxyhept-2-ene-1,7-dioic acid aldolase (EC 4.1.2.52), no gene assigned.
- Formyl-CoA + Oxalate <=> Formate + Oxalyl-CoA in the cytosol. Formyl-CoA Transferase (EC 2.8.3.16), encoded by WP_041637855.1.
- D-Glucuronate <=> D-Fructuronate in the cytosol. Glucuronate isomerase (D-glucuronate) (EC 5.3.1.12), encoded by WP_041637142.1.
- D-Mannonate + NAD+ <=> D-Fructuronate + H+ + NADH in the cytosol. Mannonate oxidoreductase (EC 1.1.1.57), encoded by WP_011642164.1.
- D-Galacturonate <=> D-Tagaturonate in the cytosol. Glucuronate isomerase (D-galacturonate) (EC 5.3.1.12), encoded by WP_041637142.1.
- D-Altronate + NAD+ <=> H+ + NADH + D-Tagaturonate in the cytosol. Tagaturonate reductase (EC 1.1.1.58), no gene assigned.
- Myo-Inositol + NADP+ <=> H+ + NADPH + 2-Inosose in the cytosol. Ketoinositol reductase, encoded by WP_011644866.1.
- H2O + Lactose => D-Galactose + D-Glucose in the cytosol. B-galactosidase (EC 3.2.1.23), encoded by WP_011642189.1.
- ATP + D-Galactose <=> ADP + Alpha-D-Galactose 1-phosphate + H+ in the cytosol. Galactokinase (EC 2.7.1.6), no gene assigned.
- Alpha-D-Galactose 1-phosphate + UDPglucose <=> D-Glucose 1-phosphate + UDPgalactose in the cytosol. UDPglucose--hexose-1-phosphate uridylyltransferase (EC 2.7.7.12), no gene assigned.
- D-Glucose 1-phosphate <=> D-Glucose 6-phosphate in the cytosol. Phosphoglucomutase (EC 5.4.2.5), encoded by WP_041637757.1.
- D-Glucose 6-phosphate + UDPglucose => H+ + Alpha,alpha'-Trehalose 6-phosphate + UDP in the cytosol. Alpha,alpha-trehalose-phosphate synthase (UDP-forming) (EC 2.4.1.15), encoded by WP_011642960.1.
- H2O + Alpha,alpha'-Trehalose 6-phosphate => D-Glucose 6-phosphate + D-Glucose in the cytosol. Trehalose-6-phosphate hydrolase (EC 3.2.1.93), encoded by WP_011644662.1 or WP_011644666.1.
- H2O + Alpha,alpha'-Trehalose 6-phosphate => Phosphate + Trehalose in the cytosol. Trehalose-phosphatase (EC 3.1.3.12), encoded by WP_011642132.1 or WP_011642959.1 or WP_011642960.1.
- H2O + Trehalose => 2 D-Glucose in the cytosol. Alpha,alpha-trehalase (EC 3.2.1.28), no gene assigned.
- UDPglucose <=> UDPgalactose in the cytosol. UDPglucose 4-epimerase (EC 5.1.3.2), encoded by WP_011644688.1 or WP_011644852.1.
- H2O + Lactose => D-Galactose + D-Glucose in the periplasm. B-galactosidase (EC 3.2.1.23), encoded by WP_011642189.1.
- H2O + L-Lactaldehyde + NAD+ => 2 H+ + L-Lactate + NADH in the cytosol. Lactaldehyde dehydrogenase (EC 1.2.1.22), encoded by WP_011642743.1.
- H+ + L-Lactaldehyde + NADH <=> (S)-Propane-1,2-diol + NAD+ in the cytosol. Lacaldehyde reductase (S-propane-1,2-diol forming) (EC 1.1.1.77), encoded by WP_011644455.1.
- H2O + Maltoheptaose => D-Glucose + Maltohexaose in the cytosol. Maltodextrin glucosidase (maltoheptaose) (EC 3.2.1.20), encoded by WP_011644666.1.
- H2O + Maltohexaose => D-Glucose + Maltopentaose in the cytosol. Maltodextrin glucosidase (maltohexaose) (EC 3.2.1.20), encoded by WP_011644666.1.
- H2O + Maltopentaose => D-Glucose + Maltotetraose in the cytosol. Maltodextrin glucosidase (maltopentaose) (EC 3.2.1.74), encoded by WP_011644666.1.
- H2O + Maltotetraose => D-Glucose + Maltotriose in the cytosol. Maltodextrin glucosidase (maltotetraose), encoded by WP_011644666.1.
- H2O + Maltotriose => D-Glucose + Maltose in the cytosol. Maltodextrin glucosidase (maltotriose) (EC 3.2.1.20), encoded by WP_011644666.1.
- Succinyl-CoA => (R)-Methylmalonyl-CoA in the cytosol. Methylmalonyl-CoA mutase (EC 5.4.99.2), encoded by WP_011643059.1 and WP_083759518.1.
- (R)-Methylmalonyl-CoA <=> (S)-Methylmalonyl-CoA in the cytosol. Methylmalonyl-CoA epimerase (EC 5.1.99.1), encoded by WP_011643311.1 or WP_011643422.1.
- H+ + (S)-Methylmalonyl-CoA => CO2 + Propanoyl-CoA in the cytosol. Methylmalonyl-CoA decarboxylase (EC 4.1.1.9), no gene assigned.
- D-Mannonate => 2-Dehydro-3-deoxy-D-gluconate + H2O in the cytosol. D-mannonate hydrolyase (EC 4.2.1.8), no gene assigned.
- H2O + 2-Oxopent-4-enoate => 4-Hydroxy-2-oxopentanoate in the cytosol. 2-oxopent-4-enoate hydratase (EC 4.2.1.80), no gene assigned.
- D-Mannose 1-phosphate <=> D-Mannose 6-phosphate in the cytosol. Phosphomannomutase (EC 5.4.2.8), encoded by WP_011644418.1.
- H2O + Sucrose => D-Fructose + D-Glucose in the cytosol. Sucrose hydrolyzing enzyme (EC 3.2.1.48), encoded by WP_011644666.1.
- ATP + D-Fructose => ADP + D-Fructose 6-phosphate + H+ in the cytosol. Hexokinase (D-fructose:ATP) (EC 2.7.1.4), encoded by WP_011643214.1.

Genes: WP_011644546.1, WP_011644427.1, WP_011643560.1, WP_011642743.1, WP_011644455.1, WP_011642169.1, WP_011644946.1, WP_011642706.1, WP_011644913.1, WP_083759558.1, WP_011642168.1, WP_011642200.1, WP_041637855.1, WP_011641981.1, WP_011644551.1, WP_011644660.1, WP_041637142.1, WP_011643214.1, WP_011644866.1, WP_011642189.1, WP_011642164.1, WP_011643578.1, WP_011644786.1, WP_011644666.1, WP_011643311.1, WP_011643422.1, WP_011643059.1, WP_083759518.1, WP_041637757.1, WP_011644418.1, WP_011643774.1, WP_011644662.1, WP_011642132.1, WP_011642959.1, WP_011642960.1, WP_011644688.1, WP_011644852.1

Subsystem: Alternate Carbon Metabolism